MapMan bin: Photosynthesis > photophosphorylation > chlororespiration > NADH dehydrogenase-like (NDH) complex > subcomplex A > component NdhH
Species: Triticum aestivum
Database: MapMan bin assignment (PLAZA 5.0)
Identifier: 1.1.8.1.2.1
Parent bin: Photosynthesis > photophosphorylation > chlororespiration > NADH dehydrogenase-like (NDH) complex > subcomplex A

Genes assigned to this bin (5):
TraesCS1B03G1091500, TraesCS1D03G0473000, TraesCS2D03G0545300, TraesCSU03G0416000, ndhH
